RNA biosynthesis > RNA polymerase II-dependent transcription > transcription elongation > ELONGATOR transcription elongation complex > component ELP1
Arabidopsis thaliana, MapMan bin assignment (MapMan store resource 532)

Identifier: 15.3.5.2.1
Parent bin: RNA biosynthesis > RNA polymerase II-dependent transcription > transcription elongation > ELONGATOR transcription elongation complex

Genes assigned to this bin (1):
- ABO1 (IKI3 family protein)
